EMBL GEMs Tetrasphaera japonica T1 X7: Methionine Metabolism
Organism: Tetrasphaera japonica T1 X7
20 reactions and 22 genes.
The model file names no subsystems; reactions are grouped by the subsystem or pathway that their identifiers have in BiGG, VMH, KEGG or MetaCyc, so a group may be only a fragment of its pathway.

1. Homoserine O trans acetylase (HSERTA), EC 2.3.1.31
   Acetyl-CoA + L-Homoserine ⇌ Coenzyme A + O Acetyl L homoserine  (cytosol)
   Genes: WP_048553169.1 or WP_048554866.1

2. O acetylhomoserine  thiol  lyase (AHSERL2), EC 2.5.1.49
   Hydrogen sulfide + O Acetyl L homoserine → Acetate + H+ + L-Homocysteine  (cytosol)

3. Adenosylhomocysteinase (AHCi), EC 3.3.1.1
   S-Adenosyl-L-homocysteine + H2O ⇌ Adenosine + L-Homocysteine  (cytosol)
   Genes: WP_048555339.1

4. Cystathionine beta synthase (CYSTS), EC 4.2.1.22
   L-Homocysteine + L-Serine → L-Cystathionine + H2O  (cytosol)
   Genes: WP_048555308.1 or WP_083454302.1

5. Cystathionine g lyase (CYSTGL), EC 4.4.1.1
   L-Cystathionine + H2O → 2-Oxobutanoate + L-Cysteine + Ammonium  (cytosol)
   Genes: WP_048555436.1

6. O-succinylhomoserine lyase (L-cysteine) (SHSL1), EC 2.5.1.48
   L-Cysteine + O-Succinyl-L-homoserine → L-Cystathionine + H+ + Succinate  (cytosol)
   Genes: WP_048555436.1 or (WP_048554870.1 and WP_048556036.1)

7. Cystathionine b-lyase (CYSTL), EC 4.4.1.8
   L-Cystathionine + H2O → L-Homocysteine + Ammonium + Pyruvate  (cytosol)
   Genes: WP_048549526.1 or WP_048549530.1 or WP_083454500.1

8. Homocysteine S-methyltransferase (HCYSMT), EC 2.1.1.10
   S-Adenosyl-L-methionine + L-Homocysteine → S-Adenosyl-L-homocysteine + H+ + L-Methionine  (cytosol)
   Genes: WP_048549849.1 or WP_048554772.1 or WP_048554864.1

9. S-adenosylhomocysteine nucleosidase (AHCYSNS), EC 3.2.2.9
   S-Adenosyl-L-homocysteine + H2O → Adenine + S-Ribosyl-L-homocysteine  (cytosol)
   Genes: WP_048549596.1

10. Cytosine 5 methyltransferase (CYTOM), EC 2.1.1.37
   S-Adenosyl-L-methionine + Cytosine ⇌ S-Adenosyl-L-homocysteine + H+ + 5-Methylcytosine  (cytosol)

11. Methionine adenosyltransferase (METAT), EC 2.5.1.6
   ATP + H2O + L-Methionine → S-Adenosyl-L-methionine + Phosphate + Diphosphate  (cytosol)
   Genes: WP_048551165.1

12. Methionine oxidation (spontaneous) (METOX1s)
   Hydrogen peroxide + L-Methionine → H2O + L-Methionine Sulfoxide  (cytosol)
   Genes: none (spontaneous)

13. L-methionine-S-oxide reductase (METSOXR1), EC 1.8.4.14
   L-Methionine Sulfoxide + Reduced thioredoxin → H2O + L-Methionine + Oxidized thioredoxin  (cytosol)
   Genes: WP_048554833.1 and WP_048554858.1

14. Methionine oxidation 2 (spontaneous) (METOX2s)
   Hydrogen peroxide + L-Methionine → H2O + L-methionine-R-sulfoxide  (cytosol)
   Genes: none (spontaneous)

15. L-methionine-R-sulfoxide reductase (METSOXR2), EC 1.8.4.14
   L-methionine-R-sulfoxide + Reduced thioredoxin → H2O + L-Methionine + Oxidized thioredoxin  (cytosol)
   Genes: WP_083454690.1

16. Methionine synthase (METS), EC 2.1.1.13
   5-Methyltetrahydrofolate + L-Homocysteine → H+ + L-Methionine + 5,6,7,8-Tetrahydrofolate  (cytosol)
   Genes: WP_048551370.1 or WP_048551377.1 or WP_048551962.1

17. METS (METS_1), EC 2.1.1.13
   5-Methyltetrahydrofolate + L-Homocysteine → L-Methionine + 5,6,7,8-Tetrahydrofolate  (cytosol)
   Genes: WP_048551962.1

18. Homoserine O-succinyltransferase (HSST), EC 2.3.1.46
   L-Homoserine + Succinyl-CoA → Coenzyme A + O-Succinyl-L-homoserine  (cytosol)

19. O-succinylhomoserine lyase (H2S) (SHSL2r), EC 2.5.1.48
   Hydrogen sulfide + O-Succinyl-L-homoserine → H+ + L-Homocysteine + Succinate  (cytosol)
   Genes: WP_048555436.1

20. O succinylhomoserine lyase  elimination   reversible (SHSL4r), EC 4.2.99.9
   H2O + O-Succinyl-L-homoserine → 2-Oxobutanoate + H+ + Ammonium + Succinate  (cytosol)
   Genes: WP_048555436.1 or (WP_048554870.1 and WP_048556036.1)

Genes: WP_048555339.1, WP_048549596.1, WP_048555436.1, WP_048549526.1, WP_048549530.1, WP_083454500.1, WP_048555308.1, WP_083454302.1, WP_048549849.1, WP_048554772.1, WP_048554864.1, WP_048553169.1, WP_048554866.1, WP_048551165.1, WP_048551370.1, WP_048551377.1, WP_048551962.1, WP_048554833.1, WP_048554858.1, WP_083454690.1, WP_048554870.1, WP_048556036.1